DNA damage response > homologous recombination repair (HR) > Smc5-Smc6 complex > NSE2-SMC5-SMC6 subcomplex > SUMO-ligase component HYP2/NSE2
Micromonas commoda, MapMan bin assignment (PLAZA 5.0)

Identifier: 14.3.6.1.3
Parent bin: DNA damage response > homologous recombination repair (HR) > Smc5-Smc6 complex > NSE2-SMC5-SMC6 subcomplex

Genes assigned to this bin (1):
- MCO09G684
